L-methionine biosynthesis via de novo pathway in Ancylobacter novellus DSM 506

Class: Amino-acid biosynthesis. Proteins placed by automatic annotation (unreviewed entries).

Sub-pathway: L-homocysteine from O-succinyl-L-homoserine
Step 1 of 1. Genes: metZ (Snov_4486, D7A3W5)
  O-succinyl-L-homoserine + hydrogen sulfide = L-homocysteine + succinate [RHEA:27826]

Sub-pathway: L-homoserine from L-aspartate
Step 1 of 3: aspartate kinase (EC 2.7.2.4). Genes: Snov_2723 (D7A5C4)
  L-aspartate + ATP = 4-phospho-L-aspartate + ADP [RHEA:23776]
Step 2 of 3: aspartate-semialdehyde dehydrogenase (EC 1.2.1.11). Genes: asd (Snov_2825, D7A5Z7)
  L-aspartate 4-semialdehyde + phosphate + NADP(+) = 4-phospho-L-aspartate + NADPH + H(+) [RHEA:24284]

Sub-pathway: L-methionine from L-homocysteine (MetH route)
Step 1 of 1: methionine synthase (EC 2.1.1.13). Genes: Snov_2320 (D7A2F2)
  (6S)-5-methyl-5,6,7,8-tetrahydrofolate + L-homocysteine = (6S)-5,6,7,8-tetrahydrofolate + L-methionine [RHEA:11172]

Sub-pathway: O-acetyl-L-homoserine from L-homoserine
Step 1 of 1: homoserine O-acetyltransferase (EC 2.3.1.31). Genes: metXA (Snov_3473, D7A9I5)
  L-homoserine + acetyl-CoA = O-acetyl-L-homoserine + CoA [RHEA:13701]

Not placed at a step:
Other members. Genes: Snov_1365 (D7A8X0)
